Organism: Digitaria exilis
Source: MapMan bin assignment (PLAZA 5.0)

Genes assigned to this bin (2):
- Dexi7A01G0012980
- Dexi7B01G0013780

MapMan bin: Photosynthesis > photophosphorylation > chlororespiration > NADH dehydrogenase-like (NDH) complex > assembly and maintenance > assembly factor (PQL3)
Identifier: 1.1.8.1.6.11
Parent bin: Photosynthesis > photophosphorylation > chlororespiration > NADH dehydrogenase-like (NDH) complex > assembly and maintenance
